# Solute transport > carrier-mediated transport > MFS superfamily > nitrate transporter (NRT2)

Organism: Aquilegia oxysepala
Source: MapMan bin assignment (PLAZA 5.0)

Genes assigned to this bin (4):
Aqoxy1G01167, Aqoxy1G01168, Aqoxy3G02843, Aqoxy3G02844

Identifier: 24.2.2.10
Parent bin: Solute transport > carrier-mediated transport > MFS superfamily
